Pathway: Aminoacyl-tRNA biosynthesis - Paenibacillus yonginensis
KEGG pathway pyg00970
Organism: Paenibacillus yonginensis (Prokaryotes > Bacteria > Bacilli > Paenibacillus)
Projected from a reference pathway through KEGG orthologs, so not all of it need apply to this organism.
Class: Genetic Information Processing > Translation

Reactions
* L-Tyrosine => L-Tyrosyl-tRNA(Tyr). ATP + L-Tyrosine + tRNA(Tyr) <=> AMP + Diphosphate + L-Tyrosyl-tRNA(Tyr) (R02918, EC 6.1.1.1). Catalysed by tyrosyl-tRNA synthetase: AWM70_10750.
* L-Alanine => L-Alanyl-tRNA. ATP + L-Alanine + tRNA(Ala) <=> AMP + Diphosphate + L-Alanyl-tRNA (R03038, EC 6.1.1.7). Catalysed by alanyl-tRNA synthetase: AWM70_03725, alaS (AWM70_13120).
* L-Arginine => L-Arginyl-tRNA(Arg). ATP + L-Arginine + tRNA(Arg) <=> AMP + Diphosphate + L-Arginyl-tRNA(Arg) (R03646, EC 6.1.1.19). Catalysed by arginyl-tRNA synthetase: AWM70_10855, argS (AWM70_18490).
* L-Asparagine => L-Asparaginyl-tRNA(Asn). ATP + L-Asparagine + tRNA(Asn) <=> AMP + Diphosphate + L-Asparaginyl-tRNA(Asn) (R03648, EC 6.1.1.22). Catalysed by asparaginyl-tRNA synthetase: AWM70_09620.
* L-Asparaginyl-tRNA(Asn) => L-Aspartyl-tRNA(Asn). L-Asparaginyl-tRNA(Asn) + L-Glutamate + Orthophosphate + ADP <=> L-Aspartyl-tRNA(Asn) + L-Glutamine + ATP + H2O (R04212, EC 6.3.5.6). Catalysed by aspartyl-tRNA(Asn)/glutamyl-tRNA(Gln) amidotransferase subunit A: gatA (AWM70_15425); aspartyl-tRNA(Asn)/glutamyl-tRNA(Gln) amidotransferase subunit B: AWM70_15420; aspartyl-tRNA(Asn)/glutamyl-tRNA(Gln) amidotransferase subunit C: AWM70_15430.
* L-Cysteine => L-Cysteinyl-tRNA(Cys). ATP + L-Cysteine + tRNA(Cys) <=> AMP + Diphosphate + L-Cysteinyl-tRNA(Cys) (R03650, EC 6.1.1.16). Catalysed by cysteinyl-tRNA synthetase: AWM70_16710.
* L-Glutamate => L-Glutamyl-tRNA(Gln). ATP + L-Glutamate + tRNA(Gln) <=> AMP + Diphosphate + L-Glutamyl-tRNA(Gln) (R03651, EC 6.1.1.24). Catalysed by nondiscriminating glutamyl-tRNA synthetase: AWM70_16720.
* L-Glutamine => Glutaminyl-tRNA. ATP + L-Glutamine + tRNA(Gln) <=> AMP + Diphosphate + Glutaminyl-tRNA (R03652, EC 6.1.1.18). Catalysed by glutaminyl-tRNA synthetase: AWM70_17615.
* Glutaminyl-tRNA => L-Glutamyl-tRNA(Gln). Glutaminyl-tRNA + L-Glutamate + Orthophosphate + ADP <=> L-Glutamyl-tRNA(Gln) + L-Glutamine + ATP + H2O (R03905, EC 6.3.5.7). Catalysed by aspartyl-tRNA(Asn)/glutamyl-tRNA(Gln) amidotransferase subunit A: gatA; aspartyl-tRNA(Asn)/glutamyl-tRNA(Gln) amidotransferase subunit B: AWM70_15420; aspartyl-tRNA(Asn)/glutamyl-tRNA(Gln) amidotransferase subunit C: AWM70_15430.
* Glycine => Glycyl-tRNA(Gly). ATP + Glycine + tRNA(Gly) <=> AMP + Diphosphate + Glycyl-tRNA(Gly) (R03654, EC 6.1.1.14). Catalysed by glycyl-tRNA synthetase alpha chain: AWM70_11520; glycyl-tRNA synthetase beta chain: AWM70_11515.
* L-Histidine => L-Histidyl-tRNA(His). ATP + L-Histidine + tRNA(His) <=> AMP + Diphosphate + L-Histidyl-tRNA(His) (R03655, EC 6.1.1.21). Catalysed by histidyl-tRNA synthetase: AWM70_13310.
* L-Isoleucine => L-Isoleucyl-tRNA(Ile). ATP + L-Isoleucine + tRNA(Ile) <=> AMP + Diphosphate + L-Isoleucyl-tRNA(Ile) (R03656, EC 6.1.1.5). Catalysed by isoleucyl-tRNA synthetase: AWM70_11205.
* L-Leucine => L-Leucyl-tRNA. ATP + L-Leucine + tRNA(Leu) <=> AMP + Diphosphate + L-Leucyl-tRNA (R03657, EC 6.1.1.4). Catalysed by leucyl-tRNA synthetase: AWM70_11770.
* L-Lysine => L-Lysyl-tRNA. ATP + L-Lysine + tRNA(Lys) <=> AMP + Diphosphate + L-Lysyl-tRNA (R03658, EC 6.1.1.6). Catalysed by lysyl-tRNA synthetase, class II: AWM70_18705.
* L-Methionine => L-Methionyl-tRNA. ATP + L-Methionine + tRNA(Met) <=> AMP + Diphosphate + L-Methionyl-tRNA (R03659, EC 6.1.1.10). Catalysed by methionyl-tRNA synthetase: AWM70_10370.
* L-Methionyl-tRNA + 10-Formyltetrahydrofolate <=> Tetrahydrofolate + N-Formylmethionyl-tRNA (R03940, EC 2.1.2.9). Catalysed by methionyl-tRNA formyltransferase: AWM70_10600.
* L-Phenylalanine => L-Phenylalanyl-tRNA(Phe). ATP + L-Phenylalanine + tRNA(Phe) <=> AMP + Diphosphate + L-Phenylalanyl-tRNA(Phe) (R03660, EC 6.1.1.20). Catalysed by phenylalanyl-tRNA synthetase alpha chain: pheS (AWM70_02750); phenylalanyl-tRNA synthetase beta chain: AWM70_02755.
* L-Proline => L-Prolyl-tRNA(Pro). ATP + L-Proline + tRNA(Pro) <=> AMP + Diphosphate + L-Prolyl-tRNA(Pro) (R03661, EC 6.1.1.15). Catalysed by prolyl-tRNA synthetase: AWM70_21130.
* L-Serine => L-Seryl-tRNA(Ser). ATP + L-Serine + tRNA(Ser) <=> AMP + Diphosphate + L-Seryl-tRNA(Ser) (R03662, EC 6.1.1.11). Catalysed by seryl-tRNA synthetase: AWM70_03935, AWM70_18650.
* L-Threonine => L-Threonyl-tRNA(Thr). ATP + L-Threonine + tRNA(Thr) <=> AMP + Diphosphate + L-Threonyl-tRNA(Thr) (R03663, EC 6.1.1.3). Catalysed by threonyl-tRNA synthetase: AWM70_02890, AWM70_17935.
* L-Tryptophan => L-Tryptophanyl-tRNA(Trp). ATP + L-Tryptophan + tRNA(Trp) <=> AMP + Diphosphate + L-Tryptophanyl-tRNA(Trp) (R03664, EC 6.1.1.2). Catalysed by tryptophanyl-tRNA synthetase: AWM70_14510.
* L-Valine => L-Valyl-tRNA(Val). ATP + L-Valine + tRNA(Val) <=> AMP + Diphosphate + L-Valyl-tRNA(Val) (R03665, EC 6.1.1.9). Catalysed by valyl-tRNA synthetase: valS (AWM70_13630).
* L-Aspartate => L-Aspartyl-tRNA(Asp). tRNA(Asp) + L-Aspartate + ATP <=> L-Aspartyl-tRNA(Asp) + Diphosphate + AMP (R05577, EC 6.1.1.12). Catalysed by aspartyl-tRNA synthetase: AWM70_13305.
* L-Glutamate => L-Glutamyl-tRNA(Glu). tRNA(Glu) + L-Glutamate + ATP <=> L-Glutamyl-tRNA(Glu) + Diphosphate + AMP (R05578, EC 6.1.1.17, 6.1.1.24). Catalysed by glutamyl-tRNA synthetase: AWM70_05610; nondiscriminating glutamyl-tRNA synthetase: AWM70_16720.
* L-Serine => L-Seryl-tRNA(Sec). ATP + L-Serine + tRNA(Sec) <=> AMP + Diphosphate + L-Seryl-tRNA(Sec) (R08218, EC 6.1.1.11). Catalysed by seryl-tRNA synthetase: AWM70_03935, AWM70_18650.
* L-Seryl-tRNA(Sec) => L-Selenocysteinyl-tRNA(Sec). L-Seryl-tRNA(Sec) + Selenophosphoric acid <=> L-Selenocysteinyl-tRNA(Sec) + Orthophosphate (R08219, EC 2.9.1.1). Catalysed by L-seryl-tRNA(Ser) seleniumtransferase: AWM70_00445.

Other genes on the map
* AWM70_03065: tRNA-Ala [K14218]
* AWM70_03590: tRNA-Ala [K14218]
* AWM70_15375: tRNA-Ala [K14218]
* AWM70_16795: tRNA-Ala [K14218]
* AWM70_18385: tRNA-Ala [K14218]
* AWM70_13445: tRNA-Arg [K14219]
* AWM70_13730: tRNA-Arg [K14219]
* AWM70_13860: tRNA-Arg [K14219]
* AWM70_15295: tRNA-Arg [K14219]
* AWM70_16340: tRNA-Arg [K14219]
* AWM70_18140: tRNA-Arg [K14219]
* AWM70_02155: tRNA-Asn [K14220]
* AWM70_13485: tRNA-Asn [K14220]
* AWM70_15365: tRNA-Asn [K14220]
* AWM70_16380: tRNA-Asn [K14220]
* AWM70_04430: tRNA-Asp [K14221]
* AWM70_13460: tRNA-Asp [K14221]
* AWM70_15340: tRNA-Asp [K14221]
* AWM70_18355: tRNA-Asp [K14221]
* AWM70_15300: tRNA-Cys [K14222]
* AWM70_03080: tRNA-Gln [K14223]
* AWM70_15310: tRNA-Gln [K14223]
* AWM70_16360: tRNA-Gln [K14223]
* AWM70_02180: tRNA-Glu [K14224]
* AWM70_04425: tRNA-Glu [K14224]
* AWM70_13475: tRNA-Glu [K14224]
* AWM70_15355: tRNA-Glu [K14224]
* AWM70_16370: tRNA-Glu [K14224]
* AWM70_03090: tRNA-Gly [K14225]
* AWM70_04445: tRNA-Gly [K14225]
* AWM70_13450: tRNA-Gly [K14225]
* AWM70_15305: tRNA-Gly [K14225]
* AWM70_16330: tRNA-Gly [K14225]
* AWM70_16345: tRNA-Gly [K14225]
* AWM70_03075: tRNA-His [K14226]
* AWM70_15315: tRNA-His [K14226]
* AWM70_03060: tRNA-Ile [K14227]
* AWM70_15380: tRNA-Ile [K14227]
* AWM70_18390: tRNA-Ile [K14227]
* AWM70_02185: tRNA-Leu [K14228]
* AWM70_02200: tRNA-Leu [K14228]
* AWM70_03565: tRNA-Leu [K14228]
* AWM70_04160: tRNA-Leu [K14228]
* AWM70_04435: tRNA-Leu [K14228]
* AWM70_10990: tRNA-Leu [K14228]
* AWM70_13440: tRNA-Leu [K14228]
* AWM70_15290: tRNA-Leu [K14228]
* AWM70_16350: tRNA-Leu [K14228]
* AWM70_03085: tRNA-Lys [K14229]
* AWM70_09345: tRNA-Lys [K14229]
* AWM70_13455: tRNA-Lys [K14229]
* AWM70_16355: tRNA-Lys [K14229]
* AWM70_18335: tRNA-Lys [K14229]
* AWM70_03070: tRNA-Met [K14230]
* AWM70_11100: tRNA-Met [K14230]
* AWM70_11105: tRNA-Met [K14230]
* AWM70_13465: tRNA-Met [K14230]
* AWM70_15345: tRNA-Met [K14230]
* AWM70_18370: tRNA-Met [K14230]
* AWM70_15335: tRNA-Phe [K14231]
* AWM70_18350: tRNA-Phe [K14231]
* AWM70_04440: tRNA-Pro [K14232]
* AWM70_13435: tRNA-Pro [K14232]
* AWM70_16335: tRNA-Pro [K14232]
* AWM70_02160: tRNA-Ser [K14233]
* AWM70_13480: tRNA-Ser [K14233]
* AWM70_15360: tRNA-Ser [K14233]
* AWM70_18375: tRNA-Ser [K14233]
* AWM70_18645: tRNA-Ser [K14233]
* AWM70_19175: tRNA-Ser [K14233]
* AWM70_15330: tRNA-Thr [K14234]
* AWM70_16375: tRNA-Thr [K14234]
* AWM70_18345: tRNA-Thr [K14234]
* AWM70_18360: tRNA-Thr [K14234]
* AWM70_21170: tRNA-Thr [K14234]
* AWM70_15320: tRNA-Trp [K14235]
* AWM70_15325: tRNA-Tyr [K14236]
* AWM70_18340: tRNA-Tyr [K14236]
* AWM70_10880: tRNA-Val [K14237]
* AWM70_13470: tRNA-Val [K14237]
* AWM70_15350: tRNA-Val [K14237]
* AWM70_16365: tRNA-Val [K14237]
* AWM70_18365: tRNA-Val [K14237]
